# Carbohydrate metabolism > galactose metabolism

Organism: Setaria viridis
Source: MapMan bin assignment (PLAZA 5.0)

Carbohydrate metabolism > galactose metabolism > D-galactokinase (1):
- LOC117840869 (galactokinase)

Identifier: 3.7
Parent bin: Carbohydrate metabolism
Child terms with annotated genes: Carbohydrate metabolism > galactose metabolism > D-galactokinase (1)
